AGORA2 Bacillus paralicheniformis ATCC 9945a: Purine synthesis
Organism: Bacillus paralicheniformis ATCC 9945a
11 reactions and 12 genes.

1. adenylsuccinate lyase (ADSL1r), EC 4.3.2.2
   N6-(1,2-Dicarboxyethyl)-AMP ⇌ AMP + Fumarate  (cytosol)
   Genes: BALI_RS03855

2. adenylosuccinate lyase (ADSL2r), EC 4.3.2.2
   (S)-2-[5-Amino-1-(5-phospho-D-ribosyl)imidazole-4-carboxamido]succinate ⇌ 5-Amino-1-(5-Phospho-D-ribosyl)imidazole-4-carboxamide + Fumarate  (cytosol)
   Genes: BALI_RS03855

3. Phosphoribosylaminoimidazolecarboxamide Formyltransferase (AICART), EC 2.1.2.3
   10-Formyltetrahydrofolate + 5-Amino-1-(5-Phospho-D-ribosyl)imidazole-4-carboxamide ⇌ 5-Formamido-1-(5-phospho-D-ribosyl)imidazole-4-carboxamide + 5,6,7,8-Tetrahydrofolate  (cytosol)
   Genes: BALI_RS03895 and BALI_RS03895

4. IMP Cyclohydrolase (IMPC), EC 2.1.2.3, 3.5.4.10
   Water + IMP ⇌ 5-Formamido-1-(5-phospho-D-ribosyl)imidazole-4-carboxamide  (cytosol)
   Genes: BALI_RS03895 and BALI_RS03895

5. Glutamine Phosphoribosyldiphosphate Amidotransferase (GLUPRT), EC 2.4.2.14
   L-glutamine + Water + 5-Phospho-alpha-D-ribose 1-diphosphate → L-glutamate + Diphosphate + 5-Phospho-beta-D-ribosylamine  (cytosol)
   Genes: BALI_RS03880

6. phosphoribosylglycinamide synthetase (PRAGS), EC 6.3.4.13
   ATP + Glycine + 5-Phospho-beta-D-ribosylamine → ADP + N1-(5-Phospho-D-ribosyl)glycinamide + proton + hydrogenphosphate  (cytosol)
   Genes: BALI_RS03900

7. phosphoribosylglycinamide formyltransferase, irreversible (GARFTi), EC 2.1.2.2
   10-Formyltetrahydrofolate + N1-(5-Phospho-D-ribosyl)glycinamide → N2-Formyl-N1-(5-phospho-D-ribosyl)glycinamide + proton + 5,6,7,8-Tetrahydrofolate  (cytosol)
   Genes: BALI_RS03890

8. Phosphoribosylformylglycinamidine Synthase (PRFGS), EC 6.3.5.3
   ATP + N2-Formyl-N1-(5-phospho-D-ribosyl)glycinamide + L-glutamine + Water → ADP + 2-(Formamido)-N1-(5-phospho-D-ribosyl)acetamidine + L-glutamate + proton + hydrogenphosphate  (cytosol)
   Genes: BALI_RS03870 and BALI_RS03865 and BALI_RS03875

9. phosphoribosylaminoimidazole synthase (PRAIS), EC 6.3.3.1
   ATP + 2-(Formamido)-N1-(5-phospho-D-ribosyl)acetamidine → ADP + 5-amino-1-(5-phospho-D-ribosyl)imidazole + 2 proton + hydrogenphosphate  (cytosol)
   Genes: BALI_RS03885

10. Phosphoribosylaminoimidazole carboxylase (AIRC4), EC 4.1.1.21
   5-amino-1-(5-phospho-D-ribosyl)imidazole + ATP + Bicarbonate → 5-amino-1-(5-phospho-D-ribosyl)imidazole-4-carboxylate + ADP + proton + hydrogenphosphate  (cytosol)
   Genes: BALI_RS03850 and BALI_RS03845

11. phosphoribosylaminoimidazolesuccinocarboxamide synthase (PRASCSi), EC 6.3.2.6
   5-amino-1-(5-phospho-D-ribosyl)imidazole-4-carboxylate + L-aspartate + ATP → (S)-2-[5-Amino-1-(5-phospho-D-ribosyl)imidazole-4-carboxamido]succinate + ADP + proton + hydrogenphosphate  (cytosol)
   Genes: BALI_RS03860